Photosynthesis > photophosphorylation > photosystem II > assembly > psbA-translation activator (HCF173)
Daucus carota, MapMan bin assignment (PLAZA 5.0)

Identifier: 1.1.1.3.19
Parent bin: Photosynthesis > photophosphorylation > photosystem II > assembly

Genes assigned to this bin (1):
- DCAR_028447
